Organism: Nocardioides soli. Proteins placed by automatic annotation (unreviewed entries).

Sub-pathway: chorismate from D-erythrose 4-phosphate and phosphoenolpyruvate
Step 1 of 7: 3-deoxy-7-phosphoheptulonate synthase (EC 2.5.1.54). Genes: FHU40_000188 (A0A7W4VRE2)
  D-erythrose 4-phosphate + phosphoenolpyruvate + H2O = 7-phospho-2-dehydro-3-deoxy-D-arabino-heptonate + phosphate [RHEA:14717]
Step 2 of 7: 3-dehydroquinate synthase (EC 4.2.3.4). Genes: aroB (FHU40_004222, A0A7W4VZ45)
  7-phospho-2-dehydro-3-deoxy-D-arabino-heptonate = 3-dehydroquinate + phosphate [RHEA:21968]
Step 3 of 7: 3-dehydroquinate dehydratase (EC 4.2.1.10). Genes: aroQ (FHU40_004223, A0A7W4Z409)
  3-dehydroquinate = 3-dehydroshikimate + H2O [RHEA:21096]
Step 5 of 7: shikimate kinase (EC 2.7.1.71). Genes: aroK (FHU40_004221, A0A7W4VZW9)
  shikimate + ATP = 3-phosphoshikimate + ADP + H(+) [RHEA:13121]
Step 6 of 7: 3-phosphoshikimate 1-carboxyvinyltransferase (EC 2.5.1.19). Genes: aroA (FHU40_000593, A0A7W4VS44)
  3-phosphoshikimate + phosphoenolpyruvate = 5-O-(1-carboxyvinyl)-3-phosphoshikimate + phosphate [RHEA:21256]
Step 7 of 7: chorismate synthase (EC 4.2.3.5). Genes: aroC (FHU40_004220, A0A7W4VZJ6)
  5-O-(1-carboxyvinyl)-3-phosphoshikimate = chorismate + phosphate [RHEA:21020]

Pathway: chorismate biosynthesis (metabolic intermediate biosynthesis) in Nocardioides soli.
